GMP biosynthesis in Scopus umbretta

Class: Purine metabolism. Proteins placed by automatic annotation (unreviewed entries).

Sub-pathway: GMP from XMP (L-Gln route)
Step 1 of 1: GMP synthase (glutamine-hydrolyzing) (EC 6.3.5.2). Genes: Gmps (SCOUMB_R09880, A0A7L4I782)
  XMP + L-glutamine + ATP + H2O = GMP + L-glutamate + AMP + diphosphate + 2 H(+) [RHEA:11680]
